Regulon: Eucgr.A02390 targets (part 1 of 2)
Species: Eucalyptus grandis
Database: PlantRegMap
Method: promoter scan with the factor's binding motif, no further support

Genes with the motif in their promoter (4166):
Eucgr.F03229, Eucgr.G02724, Eucgr.G01438, Eucgr.F04206, Eucgr.I00179, Eucgr.I00584, Eucgr.B02029, Eucgr.I02272, Eucgr.F00337, Eucgr.J00734, Eucgr.B03116, Eucgr.K02720, Eucgr.H02758, Eucgr.D01028, Eucgr.H01937, Eucgr.D00586, Eucgr.L02369, Eucgr.G01038, Eucgr.I00604, Eucgr.L02722, Eucgr.A00615, Eucgr.A01896, Eucgr.C00642, Eucgr.C01396, Eucgr.H02591,
Eucgr.F00464, Eucgr.E02052, Eucgr.L01990, Eucgr.F00252, Eucgr.F02073, Eucgr.K02733, Eucgr.A01914, Eucgr.F03171, Eucgr.K03543, Eucgr.I02507, Eucgr.G02881, Eucgr.C00929, Eucgr.E02789, Eucgr.E00536, Eucgr.G00947, Eucgr.D02211, Eucgr.A01491, Eucgr.F00686, Eucgr.D01739, Eucgr.H00183, Eucgr.C04031, Eucgr.G02828, Eucgr.G01785, Eucgr.E01878, Eucgr.H04213,
Eucgr.C02179, Eucgr.B00583, Eucgr.J01130, Eucgr.F00710, Eucgr.E01335, Eucgr.G02720, Eucgr.K00166, Eucgr.B03482, Eucgr.C00559, Eucgr.I02701, Eucgr.F02806, Eucgr.K00664, Eucgr.E03887, Eucgr.G02112, Eucgr.E01340, Eucgr.J01592, Eucgr.D01222, Eucgr.C01687, Eucgr.F02807, Eucgr.L00681, Eucgr.A02657, Eucgr.G02714, Eucgr.B00111, Eucgr.C03169, Eucgr.E01417,
Eucgr.E01911, Eucgr.L03614, Eucgr.D01802, Eucgr.J01838, Eucgr.C00770, Eucgr.F00405, Eucgr.G00084, Eucgr.K02544, Eucgr.H00809, Eucgr.H04617, Eucgr.G02607, Eucgr.B03126, Eucgr.I01783, Eucgr.A01576, Eucgr.I01751, Eucgr.D01087, Eucgr.K02835, Eucgr.H00801, Eucgr.D00612, Eucgr.H02313, Eucgr.K03454, Eucgr.E00572, Eucgr.L00645, Eucgr.I01752, Eucgr.B01482,
Eucgr.K02274, Eucgr.A00798, Eucgr.D02181, Eucgr.B02272, Eucgr.A02068, Eucgr.K01704, Eucgr.G02139, Eucgr.H01138, Eucgr.K02240, Eucgr.H02543, Eucgr.H03883, Eucgr.A01542, Eucgr.B00667, Eucgr.D00705, Eucgr.A00650, Eucgr.F00740, Eucgr.H00038, Eucgr.K00944, Eucgr.H00871, Eucgr.H03898, Eucgr.B02747, Eucgr.E02915, Eucgr.E03703, Eucgr.A00080, Eucgr.I02114,
Eucgr.K01363, Eucgr.H03901, Eucgr.F04425, Eucgr.K02264, Eucgr.I02169, Eucgr.I01429, Eucgr.J00424, Eucgr.F03424, Eucgr.G02759, Eucgr.H01055, Eucgr.E03124, Eucgr.A00882, Eucgr.H01304, Eucgr.K02805, Eucgr.G00651, Eucgr.H02514, Eucgr.B00089, Eucgr.G02330, Eucgr.C03581, Eucgr.F01083, Eucgr.F03628, Eucgr.A01343, Eucgr.H02089, Eucgr.L01474, Eucgr.A01050,
Eucgr.B03586, Eucgr.C04266, Eucgr.H04661, Eucgr.B01266, Eucgr.I02360, Eucgr.A00607, Eucgr.K03284, Eucgr.A02778, Eucgr.D02148, Eucgr.D01046, Eucgr.A02725, Eucgr.F02792, Eucgr.F02579, Eucgr.J00881, Eucgr.E03761, Eucgr.A01019, Eucgr.L02668, Eucgr.D01359, Eucgr.I02805, Eucgr.J02583, Eucgr.H03449, Eucgr.H02939, Eucgr.A00387, Eucgr.H01329, Eucgr.C01581,
Eucgr.B02607, Eucgr.H00721, Eucgr.H02744, Eucgr.K00453, Eucgr.F00926, Eucgr.H04905, Eucgr.H02674, Eucgr.B01888, Eucgr.D00632, Eucgr.H00554, Eucgr.L02717, Eucgr.C01233, Eucgr.D02506, Eucgr.B03382, Eucgr.E03435, Eucgr.C01353, Eucgr.C02168, Eucgr.J02029, Eucgr.I00079, Eucgr.F04277, Eucgr.L01189, Eucgr.B03909, Eucgr.I01545, Eucgr.G02082, Eucgr.H01012,
Eucgr.F04423, Eucgr.L01468, Eucgr.C03366, Eucgr.I01515, Eucgr.H01695, Eucgr.F01977, Eucgr.C02438, Eucgr.K03412, Eucgr.H02923, Eucgr.B00432, Eucgr.H00971, Eucgr.J01170, Eucgr.D00300, Eucgr.E02072, Eucgr.E02699, Eucgr.K03201, Eucgr.K02223, Eucgr.B00313, Eucgr.K00670, Eucgr.L00048, Eucgr.F04212, Eucgr.G02641, Eucgr.B00695, Eucgr.J00282, Eucgr.K00083,
Eucgr.G02842, Eucgr.E02481, Eucgr.A02444, Eucgr.A00496, Eucgr.F02988, Eucgr.F02990, Eucgr.G00770, Eucgr.K02981, Eucgr.D02215, Eucgr.D01301, Eucgr.A02787, Eucgr.E01190, Eucgr.G02594, Eucgr.K01225, Eucgr.G00815, Eucgr.J00297, Eucgr.F03695, Eucgr.K03502, Eucgr.F01172, Eucgr.K00687, Eucgr.E02329, Eucgr.H01544, Eucgr.F02441, Eucgr.E03818, Eucgr.C04317,
Eucgr.D01124, Eucgr.G00992, Eucgr.B01149, Eucgr.I02231, Eucgr.F03308, Eucgr.E04014, Eucgr.I02622, Eucgr.C00007, Eucgr.J02407, Eucgr.K02028, Eucgr.K00480, Eucgr.E03305, Eucgr.D01781, Eucgr.E00435, Eucgr.I02336, Eucgr.E01934, Eucgr.K01546, Eucgr.B02271, Eucgr.K02669, Eucgr.B01217, Eucgr.F04214, Eucgr.G01338, Eucgr.E03022, Eucgr.B02408, Eucgr.B01100,
Eucgr.H01463, Eucgr.B00651, Eucgr.L02072, Eucgr.D00804, Eucgr.H02194, Eucgr.H04911, Eucgr.D01681, Eucgr.L00341, Eucgr.B00148, Eucgr.H02913, Eucgr.A01867, Eucgr.A00170, Eucgr.K01395, Eucgr.E01575, Eucgr.E01065, Eucgr.K00908, Eucgr.J00230, Eucgr.F01666, Eucgr.C02600, Eucgr.C00569, Eucgr.G01348, Eucgr.F02159, Eucgr.L01446, Eucgr.J02425, Eucgr.I02279,
Eucgr.C03603, Eucgr.H04386, Eucgr.F03748, Eucgr.F02494, Eucgr.H00622, Eucgr.J02193, Eucgr.G02993, Eucgr.G01129, Eucgr.I01355, Eucgr.G01976, Eucgr.F01853, Eucgr.H01148, Eucgr.A00439, Eucgr.B02585, Eucgr.A00787, Eucgr.B03981, Eucgr.E03310, Eucgr.B01911, Eucgr.C03697, Eucgr.H04469, Eucgr.F00150, Eucgr.B02673, Eucgr.B00655, Eucgr.E00454, Eucgr.J01076,
Eucgr.K01358, Eucgr.F04467, Eucgr.A00699, Eucgr.F03976, Eucgr.E01678, Eucgr.G03080, Eucgr.B02722, Eucgr.G00137, Eucgr.B00050, Eucgr.L01652, Eucgr.K00455, Eucgr.C02777, Eucgr.F04137, Eucgr.B01083, Eucgr.A00249, Eucgr.C04207, Eucgr.J01848, Eucgr.I02439, Eucgr.L03043, Eucgr.C02284, Eucgr.H00483, Eucgr.H01683, Eucgr.C03007, Eucgr.H03058, Eucgr.B03942,
Eucgr.A02749, Eucgr.A02372, Eucgr.H01037, Eucgr.B03302, Eucgr.A02817, Eucgr.K00016, Eucgr.C01083, Eucgr.K03298, Eucgr.F01646, Eucgr.J02812, Eucgr.J00663, Eucgr.F00305, Eucgr.C01891, Eucgr.I02678, Eucgr.G02133, Eucgr.E00166, Eucgr.H00105, Eucgr.B00174, Eucgr.C04312, Eucgr.A01527, Eucgr.H04253, Eucgr.B02114, Eucgr.A01460, Eucgr.J01882, Eucgr.C00371,
Eucgr.G03129, Eucgr.G02576, Eucgr.C03195, Eucgr.L00643, Eucgr.H01146, Eucgr.G02172, Eucgr.I02472, Eucgr.E02759, Eucgr.E01151, Eucgr.H00886, Eucgr.K02828, Eucgr.C02104, Eucgr.D02070, Eucgr.C01945, Eucgr.H01860, Eucgr.E02470, Eucgr.A02977, Eucgr.J02891, Eucgr.K01615, Eucgr.G01839, Eucgr.A00084, Eucgr.E02475, Eucgr.K02838, Eucgr.E01100, Eucgr.B01580,
Eucgr.H04825, Eucgr.B00139, Eucgr.L01821, Eucgr.A01886, Eucgr.I01994, Eucgr.L00218, Eucgr.I02396, Eucgr.C02172, Eucgr.F04035, Eucgr.F02203, Eucgr.E00403, Eucgr.B01147, Eucgr.I00051, Eucgr.I00891, Eucgr.D01216, Eucgr.K01272, Eucgr.C02425, Eucgr.H00188, Eucgr.A02602, Eucgr.A01960, Eucgr.F02608, Eucgr.H02358, Eucgr.C04259, Eucgr.H04421, Eucgr.F00331,
Eucgr.J03141, Eucgr.H04046, Eucgr.B02817, Eucgr.B02507, Eucgr.C02307, Eucgr.H03220, Eucgr.B02787, Eucgr.E03399, Eucgr.G03125, Eucgr.B03910, Eucgr.C02671, Eucgr.A01287, Eucgr.K02618, Eucgr.A00839, Eucgr.B00734, Eucgr.C02260, Eucgr.D02481, Eucgr.F00767, Eucgr.E02263, Eucgr.B00875, Eucgr.A02125, Eucgr.D02283, Eucgr.K01027, Eucgr.C00849, Eucgr.I01650,
Eucgr.J00054, Eucgr.J00326, Eucgr.C03608, Eucgr.G01111, Eucgr.A00211, Eucgr.H00993, Eucgr.H04281, Eucgr.B00809, Eucgr.L02519, Eucgr.H03075, Eucgr.D01994, Eucgr.E00401, Eucgr.J01893, Eucgr.K00100, Eucgr.G02012, Eucgr.G02437, Eucgr.I02230, Eucgr.A01110, Eucgr.C02688, Eucgr.E02024, Eucgr.F03040, Eucgr.J02415, Eucgr.J01128, Eucgr.C03793, Eucgr.B01418,
Eucgr.E00270, Eucgr.I01920, Eucgr.C04218, Eucgr.I01461, Eucgr.F02969, Eucgr.A00394, Eucgr.E02857, Eucgr.H02632, Eucgr.B03435, Eucgr.B01588, Eucgr.E02668, Eucgr.G02010, Eucgr.K03610, Eucgr.D00975, Eucgr.L00263, Eucgr.E01497, Eucgr.B03237, Eucgr.K02960, Eucgr.D01682, Eucgr.B02395, Eucgr.F04386, Eucgr.H04719, Eucgr.L02619, Eucgr.C00970, Eucgr.J01905,
Eucgr.I02115, Eucgr.E01326, Eucgr.C02862, Eucgr.E02954, Eucgr.B00340, Eucgr.F00665, Eucgr.F03449, Eucgr.D01093, Eucgr.K00315, Eucgr.F00696, Eucgr.J01996, Eucgr.E03597, Eucgr.H04779, Eucgr.K00933, Eucgr.G01261, Eucgr.L00211, Eucgr.F00436, Eucgr.J01460, Eucgr.H04840, Eucgr.B03734, Eucgr.A02700, Eucgr.C00196, Eucgr.G02196, Eucgr.J01185, Eucgr.I01250,
Eucgr.B01598, Eucgr.B01280, Eucgr.C03826, Eucgr.C00582, Eucgr.L03270, Eucgr.G01407, Eucgr.K00175, Eucgr.G00080, Eucgr.F04405, Eucgr.K00865, Eucgr.A01969, Eucgr.J00413, Eucgr.E04059, Eucgr.J00069, Eucgr.C03613, Eucgr.G00555, Eucgr.G02488, Eucgr.G02358, Eucgr.C00873, Eucgr.H01569, Eucgr.B02555, Eucgr.C03709, Eucgr.H03456, Eucgr.B00857, Eucgr.L02884,
Eucgr.H03438, Eucgr.C02439, Eucgr.I00143, Eucgr.C01445, Eucgr.H05037, Eucgr.L02509, Eucgr.I01593, Eucgr.H02688, Eucgr.E04058, Eucgr.B03018, Eucgr.J01000, Eucgr.I00503, Eucgr.D01310, Eucgr.B01105, Eucgr.K03520, Eucgr.F02170, Eucgr.D00511, Eucgr.B01054, Eucgr.J00325, Eucgr.F02758, Eucgr.F02258, Eucgr.E01713, Eucgr.C03474, Eucgr.L01182, Eucgr.G01944,
Eucgr.F03553, Eucgr.B03837, Eucgr.E04011, Eucgr.B03679, Eucgr.B03976, Eucgr.G01991, Eucgr.H03641, Eucgr.C00797, Eucgr.E02431, Eucgr.A02933, Eucgr.F04128, Eucgr.H04728, Eucgr.H02619, Eucgr.B02453, Eucgr.D01155, Eucgr.C00663, Eucgr.H01598, Eucgr.G01958, Eucgr.H01144, Eucgr.C01862, Eucgr.E03956, Eucgr.H00560, Eucgr.C00442, Eucgr.A02711, Eucgr.B01916,
Eucgr.B02766, Eucgr.H04647, Eucgr.A02810, Eucgr.L00310, Eucgr.K02857, Eucgr.I00375, Eucgr.G01349, Eucgr.K02344, Eucgr.J01909, Eucgr.D02589, Eucgr.F03843, Eucgr.J01140, Eucgr.B03315, Eucgr.F03646, Eucgr.C01513, Eucgr.I01451, Eucgr.D01909, Eucgr.F00307, Eucgr.H00023, Eucgr.H00136, Eucgr.H01608, Eucgr.B00737, Eucgr.J01368, Eucgr.D02141, Eucgr.H05108,
Eucgr.H02383, Eucgr.E02081, Eucgr.E03921, Eucgr.B00636, Eucgr.J02813, Eucgr.E01578, Eucgr.E01348, Eucgr.C03978, Eucgr.H00506, Eucgr.F03302, Eucgr.K01924, Eucgr.E02566, Eucgr.F03740, Eucgr.I02097, Eucgr.I00536, Eucgr.C00341, Eucgr.H04858, Eucgr.E00616, Eucgr.I01159, Eucgr.A01814, Eucgr.H05005, Eucgr.H03229, Eucgr.F04042, Eucgr.D01927, Eucgr.B02546,
Eucgr.C01744, Eucgr.C01410, Eucgr.F02167, Eucgr.K01351, Eucgr.B02312, Eucgr.K01486, Eucgr.F02640, Eucgr.I02168, Eucgr.J02590, Eucgr.G03092, Eucgr.C02103, Eucgr.D01771, Eucgr.B03977, Eucgr.L01337, Eucgr.L00744, Eucgr.I02793, Eucgr.F03249, Eucgr.J00271, Eucgr.B03939, Eucgr.K00324, Eucgr.J00502, Eucgr.L02742, Eucgr.B00982, Eucgr.G01988, Eucgr.K01849,
Eucgr.F03008, Eucgr.L02345, Eucgr.L02525, Eucgr.L02314, Eucgr.K00911, Eucgr.B02941, Eucgr.L00195, Eucgr.H04653, Eucgr.F02096, Eucgr.H01087, Eucgr.J03179, Eucgr.F03603, Eucgr.E01239, Eucgr.H01700, Eucgr.B03007, Eucgr.F03732, Eucgr.H04538, Eucgr.I02094, Eucgr.E01289, Eucgr.H01133, Eucgr.F01814, Eucgr.F00233, Eucgr.E03950, Eucgr.D01057, Eucgr.I00055,
Eucgr.J02219, Eucgr.D01123, Eucgr.G01815, Eucgr.A01606, Eucgr.F03123, Eucgr.I01169, Eucgr.D02528, Eucgr.L01181, Eucgr.H00995, Eucgr.C01251, Eucgr.L02666, Eucgr.C02092, Eucgr.L00796, Eucgr.F00771, Eucgr.G02480, Eucgr.C02340, Eucgr.B00338, Eucgr.A02806, Eucgr.C02629, Eucgr.F00012, Eucgr.H04490, Eucgr.I00906, Eucgr.J02936, Eucgr.B00581, Eucgr.B02509,
Eucgr.H04812, Eucgr.F01781, Eucgr.I01733, Eucgr.C00669, Eucgr.H04252, Eucgr.F00025, Eucgr.I02379, Eucgr.B03708, Eucgr.C00129, Eucgr.D01883, Eucgr.F03051, Eucgr.K02914, Eucgr.H04071, Eucgr.I00807, Eucgr.B02275, Eucgr.C03817, Eucgr.L00476, Eucgr.F04189, Eucgr.H03930, Eucgr.I00106, Eucgr.C01284, Eucgr.F02925, Eucgr.C01271, Eucgr.H02548, Eucgr.D00412,
Eucgr.A02710, Eucgr.J01337, Eucgr.F00195, Eucgr.A00993, Eucgr.E03347, Eucgr.F02234, Eucgr.J02612, Eucgr.F03685, Eucgr.A01834, Eucgr.E01337, Eucgr.H02636, Eucgr.F00897, Eucgr.H04635, Eucgr.L02948, Eucgr.J01125, Eucgr.J01830, Eucgr.C03170, Eucgr.B04027, Eucgr.G00082, Eucgr.B01965, Eucgr.F00132, Eucgr.J01641, Eucgr.D02444, Eucgr.D02639, Eucgr.E00269,
Eucgr.F03184, Eucgr.J00240, Eucgr.D00156, Eucgr.K03444, Eucgr.G00088, Eucgr.B03454, Eucgr.H03560, Eucgr.D00580, Eucgr.E03952, Eucgr.A00280, Eucgr.C00153, Eucgr.C03706, Eucgr.C00764, Eucgr.B03168, Eucgr.J01808, Eucgr.F03967, Eucgr.J02448, Eucgr.C01050, Eucgr.D00636, Eucgr.L02883, Eucgr.D01355, Eucgr.H00689, Eucgr.L01282, Eucgr.K02953, Eucgr.F03232,
Eucgr.J02529, Eucgr.G02230, Eucgr.E02066, Eucgr.E01287, Eucgr.B03179, Eucgr.F02136, Eucgr.I02492, Eucgr.I01182, Eucgr.A01143, Eucgr.H04110, Eucgr.B03106, Eucgr.B03067, Eucgr.I01670, Eucgr.F00928, Eucgr.J00767, Eucgr.K02868, Eucgr.K01492, Eucgr.F01696, Eucgr.J00211, Eucgr.H03572, Eucgr.K01961, Eucgr.I00093, Eucgr.F02212, Eucgr.I02415, Eucgr.K01801,
Eucgr.H02035, Eucgr.L01818, Eucgr.L01987, Eucgr.I01672, Eucgr.I00805, Eucgr.K02700, Eucgr.J03118, Eucgr.E03980, Eucgr.C01428, Eucgr.E01072, Eucgr.H04475, Eucgr.G01043, Eucgr.B00657, Eucgr.F02271, Eucgr.H00259, Eucgr.D01095, Eucgr.A02948, Eucgr.G00891, Eucgr.D01232, Eucgr.H04320, Eucgr.H03182, Eucgr.K03247, Eucgr.L02613, Eucgr.K00307, Eucgr.B00108,
Eucgr.K01320, Eucgr.B01526, Eucgr.I02775, Eucgr.G01240, Eucgr.E00554, Eucgr.J01800, Eucgr.L01715, Eucgr.A02426, Eucgr.B03358, Eucgr.H00535, Eucgr.J01378, Eucgr.H01131, Eucgr.H00212, Eucgr.D01235, Eucgr.H00027, Eucgr.K03331, Eucgr.B02792, Eucgr.E01754, Eucgr.D00821, Eucgr.D01846, Eucgr.K00726, Eucgr.A02069, Eucgr.E03516, Eucgr.H01100, Eucgr.H00129,
Eucgr.E03070, Eucgr.K01766, Eucgr.J00176, Eucgr.A01508, Eucgr.F00200, Eucgr.B00489, Eucgr.E01712, Eucgr.G02771, Eucgr.A02201, Eucgr.C01140, Eucgr.B00246, Eucgr.H04186, Eucgr.E00226, Eucgr.C02875, Eucgr.F00717, Eucgr.J03048, Eucgr.C00891, Eucgr.J02036, Eucgr.I00327, Eucgr.K03182, Eucgr.D01704, Eucgr.I00741, Eucgr.C00482, Eucgr.I01943, Eucgr.H00045,
Eucgr.H01514, Eucgr.E02693, Eucgr.D01587, Eucgr.F02752, Eucgr.H01125, Eucgr.F01102, Eucgr.D02596, Eucgr.L00776, Eucgr.C03980, Eucgr.K01813, Eucgr.K00656, Eucgr.A01177, Eucgr.K02030, Eucgr.K00067, Eucgr.F00689, Eucgr.H04516, Eucgr.A02601, Eucgr.I01253, Eucgr.K00822, Eucgr.F03506, Eucgr.H05146, Eucgr.E01346, Eucgr.J02294, Eucgr.A02129, Eucgr.D02364,
Eucgr.A02267, Eucgr.H03262, Eucgr.B00805, Eucgr.E00496, Eucgr.J00765, Eucgr.F03705, Eucgr.C01752, Eucgr.G03171, Eucgr.I02647, Eucgr.I02799, Eucgr.C03920, Eucgr.G03390, Eucgr.E03252, Eucgr.F02803, Eucgr.J01206, Eucgr.B02370, Eucgr.C04212, Eucgr.J01308, Eucgr.B02168, Eucgr.B03405, Eucgr.F02800, Eucgr.C00008, Eucgr.A01451, Eucgr.B03206, Eucgr.H02503,
Eucgr.K00595, Eucgr.I00721, Eucgr.C03045, Eucgr.A00306, Eucgr.I00444, Eucgr.C02679, Eucgr.D01659, Eucgr.B01988, Eucgr.L02439, Eucgr.F02862, Eucgr.D01533, Eucgr.D02526, Eucgr.L00051, Eucgr.I02206, Eucgr.F03873, Eucgr.C00948, Eucgr.A00850, Eucgr.G03061, Eucgr.L03266, Eucgr.H05051, Eucgr.E02042, Eucgr.I02586, Eucgr.L03242, Eucgr.I01955, Eucgr.A02813,
Eucgr.G01434, Eucgr.D01776, Eucgr.K01954, Eucgr.J02522, Eucgr.C00480, Eucgr.H01346, Eucgr.C00847, Eucgr.D02348, Eucgr.A02006, Eucgr.G00615, Eucgr.E02068, Eucgr.B03460, Eucgr.E02060, Eucgr.E01115, Eucgr.K00875, Eucgr.K03512, Eucgr.I01598, Eucgr.F03482, Eucgr.F03335, Eucgr.J00122, Eucgr.C02112, Eucgr.C02364, Eucgr.E04247, Eucgr.I00201, Eucgr.D00426,
Eucgr.K02858, Eucgr.E01726, Eucgr.I02302, Eucgr.J00543, Eucgr.F04330, Eucgr.C02216, Eucgr.H03408, Eucgr.E00282, Eucgr.F04357, Eucgr.J00486, Eucgr.G03204, Eucgr.D02209, Eucgr.L02047, Eucgr.C01995, Eucgr.F03038, Eucgr.E02911, Eucgr.L02111, Eucgr.J01821, Eucgr.D00106, Eucgr.D02363, Eucgr.J02136, Eucgr.H00778, Eucgr.F01783, Eucgr.H05079, Eucgr.L00152,
Eucgr.J02609, Eucgr.C01265, Eucgr.C00403, Eucgr.I00506, Eucgr.C01446, Eucgr.C00460, Eucgr.A00426, Eucgr.D00406, Eucgr.E00332, Eucgr.C00484, Eucgr.K00959, Eucgr.L03410, Eucgr.B01946, Eucgr.D02067, Eucgr.I02186, Eucgr.H00570, Eucgr.A00248, Eucgr.C01762, Eucgr.F00659, Eucgr.K00947, Eucgr.I00385, Eucgr.B02733, Eucgr.B02582, Eucgr.A02805, Eucgr.E03359,
Eucgr.A00656, Eucgr.C03943, Eucgr.B03160, Eucgr.H02934, Eucgr.F02915, Eucgr.D02201, Eucgr.A02986, Eucgr.J02236, Eucgr.H01420, Eucgr.F01622, Eucgr.H02695, Eucgr.D01249, Eucgr.G00738, Eucgr.E01334, Eucgr.H02489, Eucgr.B03517, Eucgr.B02721, Eucgr.C04217, Eucgr.H02293, Eucgr.B00336, Eucgr.L02565, Eucgr.D00347, Eucgr.F04468, Eucgr.B00575, Eucgr.L01293,
Eucgr.K03178, Eucgr.C04020, Eucgr.H01412, Eucgr.K01952, Eucgr.D01395, Eucgr.D02430, Eucgr.K01172, Eucgr.K03590, Eucgr.C02674, Eucgr.A02260, Eucgr.I01178, Eucgr.G02579, Eucgr.E02753, Eucgr.K01047, Eucgr.J02157, Eucgr.F02659, Eucgr.C00551, Eucgr.I01137, Eucgr.B03236, Eucgr.G01803, Eucgr.H04109, Eucgr.E00051, Eucgr.G01911, Eucgr.L01207, Eucgr.J01121,
Eucgr.B02237, Eucgr.G00655, Eucgr.G00718, Eucgr.G01465, Eucgr.D02382, Eucgr.L03638, Eucgr.A02706, Eucgr.C02152, Eucgr.J01011, Eucgr.H00072, Eucgr.E00382, Eucgr.D01979, Eucgr.H00124, Eucgr.J00924, Eucgr.H01271, Eucgr.G02432, Eucgr.D02539, Eucgr.J00556, Eucgr.H02309, Eucgr.F02264, Eucgr.H02501, Eucgr.E03923, Eucgr.H04082, Eucgr.I01241, Eucgr.J01988,
Eucgr.E02069, Eucgr.L02823, Eucgr.F03183, Eucgr.B03054, Eucgr.F02802, Eucgr.A02418, Eucgr.A02804, Eucgr.L02354, Eucgr.B00587, Eucgr.E03350, Eucgr.I01812, Eucgr.F04377, Eucgr.A01617, Eucgr.I01271, Eucgr.F01229, Eucgr.E03839, Eucgr.E01511, Eucgr.A00349, Eucgr.F01910, Eucgr.C01516, Eucgr.C04208, Eucgr.H04227, Eucgr.G02679, Eucgr.D00185, Eucgr.L02392,
Eucgr.F03053, Eucgr.H03636, Eucgr.B01592, Eucgr.B02307, Eucgr.F02084, Eucgr.H03764, Eucgr.E01070, Eucgr.B02815, Eucgr.A02646, Eucgr.H00041, Eucgr.F00555, Eucgr.A02430, Eucgr.C00853, Eucgr.J00989, Eucgr.G00809, Eucgr.D00055, Eucgr.H03207, Eucgr.G03259, Eucgr.C00284, Eucgr.J01946, Eucgr.F00237, Eucgr.D01170, Eucgr.G01435, Eucgr.J01914, Eucgr.B03928,
Eucgr.B03445, Eucgr.F03165, Eucgr.B02116, Eucgr.K03116, Eucgr.C03239, Eucgr.K01962, Eucgr.I01053, Eucgr.H02386, Eucgr.G02868, Eucgr.H03272, Eucgr.H01264, Eucgr.H00404, Eucgr.F02197, Eucgr.L01763, Eucgr.A00626, Eucgr.F03431, Eucgr.D01851, Eucgr.H03880, Eucgr.B02364, Eucgr.G02613, Eucgr.B03925, Eucgr.G00759, Eucgr.C02463, Eucgr.L02349, Eucgr.H02102,
Eucgr.J02803, Eucgr.K02734, Eucgr.C00104, Eucgr.K01834, Eucgr.D01753, Eucgr.I01201, Eucgr.D01617, Eucgr.C03982, Eucgr.K01401, Eucgr.E04171, Eucgr.B00333, Eucgr.A02127, Eucgr.D00956, Eucgr.B03588, Eucgr.F03643, Eucgr.F00466, Eucgr.J01722, Eucgr.G00575, Eucgr.E02057, Eucgr.E04248, Eucgr.F04414, Eucgr.G01802, Eucgr.I02174, Eucgr.K02808, Eucgr.D02203,
Eucgr.F00675, Eucgr.I01416, Eucgr.I00677, Eucgr.C02506, Eucgr.H03553, Eucgr.H00884, Eucgr.B02136, Eucgr.E00540, Eucgr.C04211, Eucgr.K01904, Eucgr.B02589, Eucgr.B00531, Eucgr.H00455, Eucgr.K02211, Eucgr.G02153, Eucgr.G01324, Eucgr.H03356, Eucgr.I00202, Eucgr.F00302, Eucgr.B01426, Eucgr.B03471, Eucgr.B01047, Eucgr.I02702, Eucgr.E02889, Eucgr.L01809,
Eucgr.G02785, Eucgr.E01422, Eucgr.F04113, Eucgr.B00649, Eucgr.E02765, Eucgr.F03868, Eucgr.G01593, Eucgr.B01517, Eucgr.H01524, Eucgr.J01119, Eucgr.L02186, Eucgr.F00366, Eucgr.K03270, Eucgr.C00122, Eucgr.B00533, Eucgr.K02839, Eucgr.G03226, Eucgr.E00245, Eucgr.G01923, Eucgr.K00550, Eucgr.B02320, Eucgr.L00876, Eucgr.F01632, Eucgr.C01948, Eucgr.G01971,
Eucgr.L03582, Eucgr.D02384, Eucgr.F03932, Eucgr.D01327, Eucgr.F02541, Eucgr.L02112, Eucgr.A01623, Eucgr.B02562, Eucgr.H01542, Eucgr.C02158, Eucgr.H01534, Eucgr.I01697, Eucgr.H02775, Eucgr.E01187, Eucgr.K00879, Eucgr.A00356, Eucgr.K03203, Eucgr.J00105, Eucgr.A01942, Eucgr.G01968, Eucgr.F04426, Eucgr.G03003, Eucgr.J01726, Eucgr.D00875, Eucgr.F04466,
Eucgr.B02267, Eucgr.B03667, Eucgr.H04723, Eucgr.C02320, Eucgr.D01680, Eucgr.H04963, Eucgr.C00496, Eucgr.B01545, Eucgr.I01706, Eucgr.E03445, Eucgr.F03689, Eucgr.A02593, Eucgr.D01947, Eucgr.K03458, Eucgr.I01219, Eucgr.F03144, Eucgr.I00610, Eucgr.G02199, Eucgr.E03858, Eucgr.K02237, Eucgr.I02081, Eucgr.G02441, Eucgr.I00679, Eucgr.J03055, Eucgr.F04380,
Eucgr.J00820, Eucgr.J02471, Eucgr.B02247, Eucgr.C00100, Eucgr.D00385, Eucgr.C03397, Eucgr.L00542, Eucgr.H02400, Eucgr.A02737, Eucgr.F01491, Eucgr.A01217, Eucgr.C00650, Eucgr.D00344, Eucgr.E00246, Eucgr.C01266, Eucgr.K00540, Eucgr.H02079, Eucgr.L03383, Eucgr.F04274, Eucgr.C00672, Eucgr.J00809, Eucgr.B02614, Eucgr.D02017, Eucgr.I02458, Eucgr.H03858,
Eucgr.G03282, Eucgr.F01614, Eucgr.H00479, Eucgr.E03867, Eucgr.I00447, Eucgr.K01046, Eucgr.C04209, Eucgr.B03922, Eucgr.G02224, Eucgr.K00287, Eucgr.H03481, Eucgr.H00902, Eucgr.E04079, Eucgr.L01356, Eucgr.I02675, Eucgr.H03862, Eucgr.I01995, Eucgr.F00038, Eucgr.K01535, Eucgr.I00573, Eucgr.J00610, Eucgr.A01409, Eucgr.H05056, Eucgr.A02460, Eucgr.F03017,
Eucgr.E01293, Eucgr.B02282, Eucgr.I00975, Eucgr.J00125, Eucgr.A01599, Eucgr.C00583, Eucgr.B03971, Eucgr.B03814, Eucgr.C02348, Eucgr.E03557, Eucgr.G00548, Eucgr.H04888, Eucgr.K02986, Eucgr.F03275, Eucgr.B02528, Eucgr.D00416, Eucgr.K01722, Eucgr.E02397, Eucgr.J00034, Eucgr.B03548, Eucgr.A00949, Eucgr.K00895, Eucgr.D01908, Eucgr.G00522, Eucgr.F02644,
Eucgr.E01924, Eucgr.A01622, Eucgr.I02358, Eucgr.C01181, Eucgr.L00511, Eucgr.H04608, Eucgr.F03126, Eucgr.J01223, Eucgr.K01742, Eucgr.H00824, Eucgr.I02436, Eucgr.D02512, Eucgr.L03490, Eucgr.H02854, Eucgr.K01051, Eucgr.H04894, Eucgr.G00982, Eucgr.H03203, Eucgr.E03308, Eucgr.F02839, Eucgr.F01559, Eucgr.B00624, Eucgr.L01103, Eucgr.F01368, Eucgr.E00646,
Eucgr.C02768, Eucgr.G02948, Eucgr.E03354, Eucgr.E01273, Eucgr.L02714, Eucgr.L03290, Eucgr.K02807, Eucgr.B00251, Eucgr.K01865, Eucgr.G01929, Eucgr.E00258, Eucgr.G01209, Eucgr.D02445, Eucgr.E01703, Eucgr.G00681, Eucgr.J00228, Eucgr.J02156, Eucgr.K01044, Eucgr.I01716, Eucgr.I00429, Eucgr.A01649, Eucgr.C04183, Eucgr.K03249, Eucgr.E00198, Eucgr.K01050,
Eucgr.H01086, Eucgr.F03034, Eucgr.C02668, Eucgr.D00738, Eucgr.G00454, Eucgr.B00563, Eucgr.F04457, Eucgr.F00421, Eucgr.I00504, Eucgr.A02249, Eucgr.K00750, Eucgr.H02298, Eucgr.A02672, Eucgr.B01726, Eucgr.K02550, Eucgr.H00119, Eucgr.J00652, Eucgr.K02090, Eucgr.H00329, Eucgr.E03908, Eucgr.F01225, Eucgr.A00253, Eucgr.E01129, Eucgr.H01326, Eucgr.E00098,
Eucgr.H01863, Eucgr.C03047, Eucgr.F00085, Eucgr.H04945, Eucgr.B00886, Eucgr.D01324, Eucgr.D02331, Eucgr.C03842, Eucgr.G02957, Eucgr.A00383, Eucgr.H04108, Eucgr.H00240, Eucgr.B00043, Eucgr.E02383, Eucgr.B02371, Eucgr.H02993, Eucgr.D00955, Eucgr.E02065, Eucgr.L00481, Eucgr.D02286, Eucgr.A01282, Eucgr.E01774, Eucgr.K03152, Eucgr.I01562, Eucgr.H01117,
Eucgr.G01452, Eucgr.G01741, Eucgr.H02470, Eucgr.C00068, Eucgr.E00519, Eucgr.C00779, Eucgr.D02199, Eucgr.K00255, Eucgr.K01604, Eucgr.C01506, Eucgr.K02727, Eucgr.C04205, Eucgr.K03376, Eucgr.K03311, Eucgr.C04409, Eucgr.D02582, Eucgr.C00831, Eucgr.E01206, Eucgr.F02016, Eucgr.C02733, Eucgr.C02200, Eucgr.H02515, Eucgr.G03380, Eucgr.C02083, Eucgr.A00891,
Eucgr.H00557, Eucgr.B00709, Eucgr.A00833, Eucgr.J01324, Eucgr.L01400, Eucgr.B03069, Eucgr.D01313, Eucgr.H01519, Eucgr.C02790, Eucgr.F04404, Eucgr.K01705, Eucgr.G00656, Eucgr.F04204, Eucgr.I00349, Eucgr.D02422, Eucgr.F02722, Eucgr.F03634, Eucgr.B02109, Eucgr.C02889, Eucgr.F00721, Eucgr.C01362, Eucgr.L02518, Eucgr.B00838, Eucgr.B02388, Eucgr.A00412,
Eucgr.E02600, Eucgr.B01457, Eucgr.E00619, Eucgr.J02239, Eucgr.D00607, Eucgr.B01738, Eucgr.A01348, Eucgr.A01897, Eucgr.H01258, Eucgr.I01390, Eucgr.J01374, Eucgr.J02152, Eucgr.F02169, Eucgr.A00045, Eucgr.D00718, Eucgr.G02081, Eucgr.F03264, Eucgr.D01366, Eucgr.I01233, Eucgr.C01179, Eucgr.K02864, Eucgr.B02268, Eucgr.H00589, Eucgr.J01817, Eucgr.I02732,
Eucgr.G03035, Eucgr.D00589, Eucgr.D01128, Eucgr.F02854, Eucgr.L01145, Eucgr.E03611, Eucgr.F00658, Eucgr.B00833, Eucgr.F03814, Eucgr.C03172, Eucgr.B00195, Eucgr.J00726, Eucgr.A02718, Eucgr.L02147, Eucgr.E00420, Eucgr.G01416, Eucgr.C02935, Eucgr.K00230, Eucgr.F03039, Eucgr.A01431, Eucgr.J02311, Eucgr.A02839, Eucgr.C03837, Eucgr.C00596, Eucgr.G03296,
Eucgr.B00742, Eucgr.C02062, Eucgr.K01224, Eucgr.C04134, Eucgr.C02526, Eucgr.J01034, Eucgr.B01581, Eucgr.L03509, Eucgr.K03060, Eucgr.F02148, Eucgr.G02778, Eucgr.C03004, Eucgr.K02724, Eucgr.L02994, Eucgr.I02657, Eucgr.E00650, Eucgr.H05116, Eucgr.J01148, Eucgr.J01851, Eucgr.B01737, Eucgr.G03068, Eucgr.I01731, Eucgr.F00438, Eucgr.A02987, Eucgr.C04220,
Eucgr.J00134, Eucgr.H04780, Eucgr.C01695, Eucgr.G01042, Eucgr.A01566, Eucgr.K02481, Eucgr.I01725, Eucgr.C02181, Eucgr.H00498, Eucgr.B00656, Eucgr.H01330, Eucgr.G00130, Eucgr.L02371, Eucgr.A02133, Eucgr.B00630, Eucgr.F00153, Eucgr.I02801, Eucgr.I01229, Eucgr.A02077, Eucgr.I02632, Eucgr.B02659, Eucgr.H05004, Eucgr.H03902, Eucgr.F03861, Eucgr.H04389,
Eucgr.H02436, Eucgr.B01571, Eucgr.G02798, Eucgr.H03462, Eucgr.H03381, Eucgr.B03051, Eucgr.B00209, Eucgr.D01414, Eucgr.K02925, Eucgr.E00091, Eucgr.A01105, Eucgr.I02002, Eucgr.G01658, Eucgr.D00282, Eucgr.H00288, Eucgr.E03448, Eucgr.E00174, Eucgr.K01299, Eucgr.C02346, Eucgr.B00644, Eucgr.D01952, Eucgr.F01130, Eucgr.E03468, Eucgr.H01410, Eucgr.D01808,
Eucgr.G02235, Eucgr.D01365, Eucgr.L03691, Eucgr.H02639, Eucgr.C00285, Eucgr.K00263, Eucgr.A00994, Eucgr.K02312, Eucgr.D01315, Eucgr.A01993, Eucgr.I01030, Eucgr.J02568, Eucgr.D02351, Eucgr.K00590, Eucgr.J02525, Eucgr.H04667, Eucgr.H04037, Eucgr.B00864, Eucgr.B00314, Eucgr.J00689, Eucgr.I00054, Eucgr.G02451, Eucgr.H04798, Eucgr.E00316, Eucgr.E02128,
Eucgr.E02802, Eucgr.H03312, Eucgr.B00248, Eucgr.C00621, Eucgr.G00629, Eucgr.F00039, Eucgr.H01181, Eucgr.I00605, Eucgr.H00629, Eucgr.G02118, Eucgr.E01246, Eucgr.L01842, Eucgr.C02521, Eucgr.E02467, Eucgr.C00865, Eucgr.J00386, Eucgr.B00101, Eucgr.K03199, Eucgr.G02999, Eucgr.B02879, Eucgr.K00412, Eucgr.E02492, Eucgr.L02678, Eucgr.F02726, Eucgr.E00278,
Eucgr.H02748, Eucgr.L02520, Eucgr.H02879, Eucgr.J00747, Eucgr.A02503, Eucgr.H03411, Eucgr.L01641, Eucgr.D02643, Eucgr.K00737, Eucgr.A00983, Eucgr.F00297, Eucgr.J01189, Eucgr.A02755, Eucgr.D00653, Eucgr.B03363, Eucgr.E01202, Eucgr.H00618, Eucgr.E03114, Eucgr.H01518, Eucgr.C03758, Eucgr.H04380, Eucgr.I01708, Eucgr.F02542, Eucgr.A02131, Eucgr.G02702,
Eucgr.L01927, Eucgr.A01094, Eucgr.B03275, Eucgr.C02393, Eucgr.J01063, Eucgr.A01888, Eucgr.B03961, Eucgr.D01120, Eucgr.I00974, Eucgr.B01260, Eucgr.B02548, Eucgr.C00775, Eucgr.H02774, Eucgr.H02931, Eucgr.L03240, Eucgr.B01758, Eucgr.H01119, Eucgr.A01353, Eucgr.K00899, Eucgr.A00397, Eucgr.E03909, Eucgr.I02282, Eucgr.H04216, Eucgr.G00849, Eucgr.E01316,
Eucgr.E02154, Eucgr.H02865, Eucgr.K00700, Eucgr.B01357, Eucgr.A01845, Eucgr.F03738, Eucgr.C00362, Eucgr.H04829, Eucgr.G01770, Eucgr.K00932, Eucgr.E00210, Eucgr.I01831, Eucgr.J00637, Eucgr.A02719, Eucgr.K01008, Eucgr.I00150, Eucgr.F03194, Eucgr.F04135, Eucgr.C01969, Eucgr.D02498, Eucgr.B00831, Eucgr.J01261, Eucgr.J00782, Eucgr.H03698, Eucgr.D02509,
Eucgr.B00841, Eucgr.H01949, Eucgr.B03678, Eucgr.K02032, Eucgr.K01058, Eucgr.L02669, Eucgr.F03512, Eucgr.F01092, Eucgr.E02322, Eucgr.F04098, Eucgr.H04899, Eucgr.I02135, Eucgr.A01091, Eucgr.I01766, Eucgr.B00789, Eucgr.I02303, Eucgr.G02810, Eucgr.I02192, Eucgr.I01959, Eucgr.L02203, Eucgr.C00606, Eucgr.A00921, Eucgr.H00126, Eucgr.B03145, Eucgr.F03532,
Eucgr.C03417, Eucgr.H00413, Eucgr.E02466, Eucgr.L03701, Eucgr.D01666, Eucgr.B01093, Eucgr.J00728, Eucgr.F00013, Eucgr.E01138, Eucgr.J01173, Eucgr.K01860, Eucgr.J02224, Eucgr.A02712, Eucgr.A02575, Eucgr.L00065, Eucgr.F01562, Eucgr.H03416, Eucgr.D01670, Eucgr.K03366, Eucgr.G02491, Eucgr.I00345, Eucgr.D02658, Eucgr.C01577, Eucgr.K01259, Eucgr.J00468,
Eucgr.J01938, Eucgr.H01866, Eucgr.C00064, Eucgr.J02545, Eucgr.B01722, Eucgr.H00191, Eucgr.D00806, Eucgr.H04089, Eucgr.B03487, Eucgr.C02263, Eucgr.J02181, Eucgr.I00932, Eucgr.B00858, Eucgr.H01327, Eucgr.J02253, Eucgr.F02274, Eucgr.K01262, Eucgr.H01562, Eucgr.G02126, Eucgr.B03161, Eucgr.I01604, Eucgr.H01513, Eucgr.C02690, Eucgr.C03839, Eucgr.I00225,
Eucgr.B01693, Eucgr.A00557, Eucgr.J00686, Eucgr.C00915, Eucgr.E02056, Eucgr.B00887, Eucgr.H01029, Eucgr.G02459, Eucgr.J01002, Eucgr.I01726, Eucgr.J00460, Eucgr.B02593, Eucgr.D02433, Eucgr.F00766, Eucgr.D00136, Eucgr.L00875, Eucgr.D02473, Eucgr.E00832, Eucgr.F04031, Eucgr.H04806, Eucgr.A02459, Eucgr.H00092, Eucgr.K02538, Eucgr.I02096, Eucgr.L01778,
Eucgr.E00473, Eucgr.F01210, Eucgr.F01069, Eucgr.B01136, Eucgr.C00926, Eucgr.J00328, Eucgr.D02208, Eucgr.H00222, Eucgr.L03443, Eucgr.J02634, Eucgr.C03130, Eucgr.C00730, Eucgr.D01959, Eucgr.H02264, Eucgr.J00216, Eucgr.F02036, Eucgr.F01299, Eucgr.K00065, Eucgr.A02362, Eucgr.H01267, Eucgr.A02286, Eucgr.A01710, Eucgr.H02697, Eucgr.D00103, Eucgr.E00459,
Eucgr.J00944, Eucgr.K01811, Eucgr.H02330, Eucgr.C00332, Eucgr.F04373, Eucgr.F00160, Eucgr.C01350, Eucgr.A00602, Eucgr.H03549, Eucgr.D00305, Eucgr.E00410, Eucgr.J00836, Eucgr.F01963, Eucgr.A01176, Eucgr.K00725, Eucgr.F03775, Eucgr.B02854, Eucgr.G03146, Eucgr.C04171, Eucgr.G02732, Eucgr.D00212, Eucgr.I00441, Eucgr.C01745, Eucgr.G00613, Eucgr.J02975,
Eucgr.L03351, Eucgr.I01380, Eucgr.J01766, Eucgr.F02555, Eucgr.I01277, Eucgr.E00630, Eucgr.H02648, Eucgr.H00507, Eucgr.D01161, Eucgr.H04428, Eucgr.C03418, Eucgr.J02392, Eucgr.I02211, Eucgr.H01020, Eucgr.B00040, Eucgr.J02482, Eucgr.D01227, Eucgr.H03019, Eucgr.A01600, Eucgr.I00931, Eucgr.G02109, Eucgr.F00682, Eucgr.D02219, Eucgr.H03230, Eucgr.E00180,
Eucgr.A01571, Eucgr.K03077, Eucgr.D00909, Eucgr.D02204, Eucgr.H01253, Eucgr.H03914, Eucgr.C00651, Eucgr.I00312, Eucgr.A02170, Eucgr.G03362, Eucgr.K03414, Eucgr.A02707, Eucgr.A00246, Eucgr.F03339, Eucgr.D02578, Eucgr.C00905, Eucgr.G03355, Eucgr.J03180, Eucgr.H00252, Eucgr.D00323, Eucgr.A02061, Eucgr.F00678, Eucgr.A02560, Eucgr.H03663, Eucgr.E03985,
Eucgr.K03534, Eucgr.B01552, Eucgr.K01105, Eucgr.B02120, Eucgr.H01056, Eucgr.E02434, Eucgr.K02902, Eucgr.K00907, Eucgr.L01413, Eucgr.A00095, Eucgr.H04008, Eucgr.J02250, Eucgr.L02704, Eucgr.H00374, Eucgr.E01095, Eucgr.C00326, Eucgr.C01764, Eucgr.G00073, Eucgr.H00746, Eucgr.G02820, Eucgr.G02471, Eucgr.I01523, Eucgr.I01262, Eucgr.K00223, Eucgr.K00939,
Eucgr.F03878, Eucgr.E00877, Eucgr.C00673, Eucgr.I02085, Eucgr.F02708, Eucgr.L03504, Eucgr.D01401, Eucgr.J00575, Eucgr.G02848, Eucgr.A02443, Eucgr.I01408, Eucgr.K03114, Eucgr.A01216, Eucgr.D00196, Eucgr.K01497, Eucgr.A02693, Eucgr.E00291, Eucgr.H00106, Eucgr.K03205, Eucgr.A02167, Eucgr.F00151, Eucgr.I00199, Eucgr.K03526, Eucgr.F02306, Eucgr.C02841,
Eucgr.A02387, Eucgr.E00346, Eucgr.L00038, Eucgr.E01574, Eucgr.E02936, Eucgr.A00642, Eucgr.H00649, Eucgr.C00788, Eucgr.H04666, Eucgr.K01087, Eucgr.F00660, Eucgr.A01891, Eucgr.B03869, Eucgr.F02021, Eucgr.G01705, Eucgr.A00828, Eucgr.G03403, Eucgr.K01902, Eucgr.K03464, Eucgr.F02606, Eucgr.E00366, Eucgr.L01180, Eucgr.C03437, Eucgr.K02859, Eucgr.A01853,
Eucgr.A01927, Eucgr.H01108, Eucgr.A01317, Eucgr.E01201, Eucgr.D02139, Eucgr.H02521, Eucgr.B01312, Eucgr.C00078, Eucgr.K00429, Eucgr.H04041, Eucgr.H01603, Eucgr.H04050, Eucgr.I02295, Eucgr.C03078, Eucgr.H03223, Eucgr.E01178, Eucgr.H00752, Eucgr.D01990, Eucgr.E00113, Eucgr.B03343, Eucgr.K03510, Eucgr.K00945, Eucgr.J01672, Eucgr.B02115, Eucgr.A00396
